Organism: Fragaria vesca
Source: MapMan bin assignment (PLAZA 5.0)

Genes assigned to this bin (2):
- FvH4_1g16160
- FvH4_2g34240

MapMan bin: Cell wall organisation > cellulose > cellulose synthase complex (CSC) > microtubule-dependent CSC insertion > microtubule-interacting protein (CC)
Identifier: 21.1.1.4.1
Parent bin: Cell wall organisation > cellulose > cellulose synthase complex (CSC) > microtubule-dependent CSC insertion
